Pathway: Folate transport and metabolism - Microbacterium esteraromaticum
KEGG pathway mest04981
Organism: Microbacterium esteraromaticum (Prokaryotes > Bacteria > Actinomycetota > Microbacterium)
Genes are placed on KEGG's reference pathway by orthology. The organism may not use every step.
Class: Organismal Systems > Digestive system

Genes
PTQ19_11315: 5-formyltetrahydrofolate cyclo-ligase [K01934; EC 6.3.3.2]
PTQ19_06030: dihydrofolate reductase [K00287; EC 1.5.1.3]
PTQ19_03935: serine hydroxymethyltransferase [K00600; EC 2.1.2.1]
PTQ19_06025: thymidylate synthase [K00560; EC 2.1.1.45]
